Mannose type O-glycan biosynthesis - Pan troglodytes (chimpanzee)
KEGG pathway ptr00515
Organism: Pan troglodytes (chimpanzee) (Eukaryotes > Animals > Mammals > Primates)
Genes are placed on KEGG's reference pathway by orthology. The organism may not use every step.
Class: Metabolism > Glycan biosynthesis and metabolism

Biosynthesis of mammalian O-mannosyl glycans is initiated by the transfer of mannose from mannose-P-Dol to serine or threonine residue, followed by extensions with N-acetylglucosamine (GlcNAc) and galactose (Gal) to generate core M1, M2 and M3 glycans. Core M1 and M2 glycans can then be further attached by fucose residues, sialic acid terminals and sulfatded glucuroinc acid terminals. Core M3 glycan is involved in the synthesis of alpha-dystroglycan, a heavily glycosylated protein found in muscle and brain tissues. Core M3 glycan contains a tandem repeat of ribitol 5-phosphate (Rbo5P) and -alpha3-GlcA-beta3-Xyl- repeating structures. Defects of genes encoding core glycans and modified core M3 glycans are associated with various congenital diseases, such as muscular dystrophies caused by reduced O-mannosylation of alpha-dystroglycan in skeletal muscles.

O-glycan biosynthesis, mannose type (core M3) (module M00872, complete in this genome)
(1) Dolichyl phosphate D-mannose + [Protein]-L-serine => (Man)1 (Ser/Thr)1. Dolichyl phosphate D-mannose + [Protein]-L-serine <=> Dolichyl phosphate + G13027 (R07620, EC 2.4.1.109). Catalysed by dolichyl-phosphate-mannose-protein mannosyltransferase: POMT1 (473076), POMT2 (453067).
(2) (Man)1 (Ser/Thr)1 => (GlcNAc)1 (Man)1 (Ser/Thr)1. UDP-N-acetyl-D-glucosamine + G13027 <=> UDP + G13087 (R11407, EC 2.4.1.312). Catalysed by protein O-mannose beta-1,4-N-acetylglucosaminyltransferase: POMGNT2 (503649).
(3) (GlcNAc)1 (Man)1 (Ser/Thr)1 => O-mannose core M3. G13087 + UDP-N-acetyl-D-galactosamine <=> O-mannose core M3 + UDP (R12292, EC 2.4.1.313). Catalysed by beta-1,3-N-acetylgalactosaminyltransferase 2: B3GALNT2 (469715).
(4) O-mannose core M3 => Phospho-core M3. O-mannose core M3 + ATP <=> Phospho-core M3 + ADP (R12293, EC 2.7.1.183). Catalysed by glycoprotein-mannosyl O6-kinase: POMK (464154).
(5) New starting compound: CTP + D-Ribitol 5-phosphate => CDP-ribitol. CTP + D-Ribitol 5-phosphate <=> Diphosphate + CDP-ribitol (R02921, EC 2.7.7.40). Catalysed by D-ribitol-5-phosphate cytidylyltransferase: CRPPA (744905).
(6) CDP-ribitol + Phospho-core M3 => (GalNAc)1 (GlcNAc)1 (Man)1 (Rib-ol)1 (P)2 (Ser/Thr)1. Phospho-core M3 + CDP-ribitol <=> G13093 + CMP (R12294, EC 2.7.8.-). Catalysed by fukutin: FKTN (464634).
(7) (GalNAc)1 (GlcNAc)1 (Man)1 (Rib-ol)1 (P)2 (Ser/Thr)1 => (GalNAc)1 (GlcNAc)1 (Man)1 (Rib-ol)2 (P)3 (Ser/Thr)1. G13093 + CDP-ribitol <=> G13094 + CMP (R12295, EC 2.7.8.-). Catalysed by fukutin-related protein: FKRP (746394).
(8) (GalNAc)1 (GlcNAc)1 (Man)1 (Rib-ol)2 (P)3 (Ser/Thr)1 => (GalNAc)1 (GlcNAc)1 (Man)1 (Rib-ol)2 (Xyl)1 (P)3 (Ser/Thr)1. UDP-D-xylose + G13094 <=> UDP + G13095 (R12244, EC 2.4.2.61). Catalysed by alpha-dystroglycan beta1,4-xylosyltransferase: RXYLT1 (452041).
(9) (GalNAc)1 (GlcNAc)1 (Man)1 (Rib-ol)2 (Xyl)1 (P)3 (Ser/Thr)1 => (GalNAc)1 (GlcA)1 (GlcNAc)1 (Man)1 (Rib-ol)2 (Xyl)1 (P)3 (Ser/Thr)1. G13095 + UDP-D-glucuronate <=> G13096 + UDP (R12296, EC 2.4.1.-). Catalysed by beta-1,4-glucuronyltransferase 1: B4GAT1 (451344).
(10) (GalNAc)1 (GlcA)1 (GlcNAc)1 (Man)1 (Rib-ol)2 (Xyl)1 (P)3 (Ser/Thr)1 => (GalNAc)1 (GlcA)1 (GlcNAc)1 (Man)1 (Rib-ol)2 (Xyl)2 (P)3 (Ser/Thr)1. G13096 + UDP-D-xylose <=> G13097 + UDP (R12297, EC 2.4.2.-). Catalysed by glycosyltransferase-like protein LARGE: LARGE1 (470192), LARGE2 (451151).
(11) (GalNAc)1 (GlcA)1 (GlcNAc)1 (Man)1 (Rib-ol)2 (Xyl)2 (P)3 (Ser/Thr)1 => (GalNAc)1 (GlcA)2 (GlcNAc)1 (Man)1 (Rib-ol)2 (Xyl)2 (P)3 (Ser/Thr)1. G13097 + UDP-D-glucuronate <=> G13098 + UDP (R12298, EC 2.4.1.-). Catalysed by glycosyltransferase-like protein LARGE: LARGE1, LARGE2.

Further reactions
  (Man)1 (Ser/Thr)1 => (GlcNAc)1 (Man)1 (Ser/Thr)1. UDP-N-acetyl-D-glucosamine + G13027 <=> UDP + G13026 (R07619, EC 2.4.1.-). Catalysed by beta-1,2-N-acetylglucosaminyltransferase: POMGNT1 (456564).
  (GlcNAc)1 (Man)1 (Ser/Thr)1 => (GlcNAc)2 (Man)1 (Ser/Thr)1. UDP-N-acetyl-D-glucosamine + G13026 <=> UDP + G13028 (R07621, EC 2.4.1.-). Catalysed by mannosyl alpha-1,6-glycoprotein beta-1,6-N-acetyl-glucosaminyltransferase, isozyme B: MGAT5B (740411).

Other genes on the map
  B4GALT1 (100613700): beta-1,4-galactosyltransferase 1 isoform X1 [K07966; EC 2.4.1.22, 2.4.1.90, 2.4.1.38, 2.4.1.-]
  B4GALT2 (456522): beta-1,4-galactosyltransferase 2 isoform X2 [K07967; EC 2.4.1.22, 2.4.1.90, 2.4.1.38, 2.4.1.-]
  B4GALT3 (457451): beta-1,4-galactosyltransferase 3 [K07968; EC 2.4.1.90, 2.4.1.38, 2.4.1.-]
  ST3GAL3 (456832): CMP-N-acetylneuraminate-beta-1,4-galactoside alpha-2,3-sialyltransferase [K00781; EC 2.4.3.6]
  B3GAT1 (466859): galactosylgalactosylxylosylprotein 3-beta-glucuronosyltransferase 1 [K00735; EC 2.4.1.135]
  B3GAT2 (462813): galactosylgalactosylxylosylprotein 3-beta-glucuronosyltransferase 2 [K10157; EC 2.4.1.135]
  CHST10 (459446): carbohydrate sulfotransferase 10 isoform X1 [K09674; EC 2.8.2.-]
  FUT9 (449500): 4-galactosyl-N-acetylglucosaminide 3-alpha-L-fucosyltransferase 9 [K03663; EC 2.4.1.152]
  FUT4 (449507): alpha-(1,3)-fucosyltransferase 4 [K07632; EC 2.4.1.-]

Modules complete in this genome
  O-glycan biosynthesis, mannose type (core M3) (M00872)
